Tryptophan metabolism in Carnobacterium maltaromaticum ATCC 35586
Subsystem of AGORA2 Carnobacterium maltaromaticum ATCC 35586, a genome-scale metabolic model of Carnobacterium maltaromaticum ATCC 35586, version 2.01. It holds 9 reactions and 8 genes.

1. Acetyl Coenzyme A C-Acetyltransferase, EC 2.3.1.9
   2 Acetyl-CoA <=> Acetoacetyl-CoA + CoA  (cytosol)
   Genes: KQG_RS0109710 or KQG_RS0109710
   Rhea 21039; KEGG R00238; MetaNetX MNXR95194

2. anthranilate synthase, EC 4.1.3.27
   chorismate + L-glutamine => anthranilate + L-glutamate + H+ + Pyruvate  (cytosol)
   Genes: KQG_RS0113755 and KQG_RS0113760
   MetaNetX MNXR32743

3. anthranilate phosphoribosyltransferase, EC 2.4.2.18
   anthranilate + 5-Phospho-alpha-D-ribose 1-diphosphate => Diphosphate + N-(5-Phospho-D-ribosyl)anthranilate  (cytosol)
   Genes: KQG_RS0113765
   MetaNetX MNXR68365

4. phosphoribosylanthranilate isomerase, EC 5.3.1.24
   N-(5-Phospho-D-ribosyl)anthranilate <=> 1-(2-Carboxyphenylamino)-1-deoxy-D-ribulose 5-phosphate  (cytosol)
   Genes: KQG_RS0113775
   MetaNetX MNXR4422

5. indole-3-glycerol-phosphate synthase, EC 4.1.1.48
   1-(2-Carboxyphenylamino)-1-deoxy-D-ribulose 5-phosphate + H+ => C-(3-Indolyl)-glycerol 3-phosphate + CO2 + H2O  (cytosol)
   Genes: KQG_RS0113770
   MetaNetX MNXR3091

6. tryptophan synthase (indoleglycerol phosphate), EC 4.2.1.20
   C-(3-Indolyl)-glycerol 3-phosphate + L-serine => Glyceraldehyde 3-phosphate + H2O + L-tryptophan  (cytosol)
   Genes: KQG_RS0113785 and KQG_RS0113780
   MetaNetX MNXR7565

7. (1S,2R)-1-C-(indol-3-yl)glycerol 3-phosphate, EC 4.2.1.20
   C-(3-Indolyl)-glycerol 3-phosphate <=> Glyceraldehyde 3-phosphate + Indole  (cytosol)
   Genes: KQG_RS0113785 and KQG_RS0113780
   MetaNetX MNXR9546

8. tryptophan synthase (indole), EC 4.2.1.122, 4.2.1.20
   Indole + L-serine => H2O + L-tryptophan  (cytosol)
   Genes: KQG_RS0113780 and KQG_RS0113785

9. anthranilate synthase 2, EC 4.1.3.27
   chorismate + Ammonium => anthranilate + H2O + H+ + Pyruvate  (cytosol)
   Genes: KQG_RS0113760 and KQG_RS0113755
   MetaNetX MNXR81688

Genes: KQG_RS0109710, KQG_RS0113765, KQG_RS0113755, KQG_RS0113760, KQG_RS0113770, KQG_RS0113775, KQG_RS0113785, KQG_RS0113780